Organism: Roseovarius indicus. Proteins placed by automatic annotation (unreviewed entries).

Sub-pathway: malonyl-CoA from acetyl-CoA
Step 1 of 1: biotin carboxylase (EC 6.3.4.14). Genes: XM52_21900 (A0A0T5P3H8), XM52_22400 (A0A0T5P3W0)
  N(6)-biotinyl-L-lysyl-[protein] + hydrogencarbonate + ATP = N(6)-carboxybiotinyl-L-lysyl-[protein] + ADP + phosphate + H(+) [RHEA:13501]
Step 1 of 1: acetyl-CoA carboxytransferase (EC 2.1.3.15). Genes: accA (XM52_01075, A0A0T5PDY0), accD (XM52_02420, A0A0T5PFG1)
  N(6)-carboxybiotinyl-L-lysyl-[protein] + acetyl-CoA = N(6)-biotinyl-L-lysyl-[protein] + malonyl-CoA [RHEA:54728]

Pathway: malonyl-CoA biosynthesis (lipid metabolism) in Roseovarius indicus.
